Organism: Rattus norvegicus (translated from human by orthology)
Evidence: text mining, prediction, high-throughput screens or automatic expansion of pathway diagrams; not curated as such by hand

Text-mined or predicted regulation:
Transcription factors without a cited paper, each regulates transcription of [this gene product]: A0A8I5ZMQ8 [ENCODE-proximal, PAZAR, DoRothEA confidence D]; A6JL60, Myc [ENCODE-proximal]; Egr1, Ets1, Foxp1, Gata2, Gata3, Mitf, Tfap2c, Zfp263 [PAZAR, DoRothEA confidence D]; Foxj2 [ReMap, DoRothEA confidence D]

Target: Ssbp1
Identifier: A0A8I5ZMF6